Organism: Pseudomonas flexibilis. Proteins placed by automatic annotation (unreviewed entries).

Sub-pathway: acetoacetate from (S)-3-hydroxy-3-methylglutaryl-CoA
Step 1 of 1: hydroxymethylglutaryl-CoA lyase (EC 4.1.3.4). Genes: PT85_11140 (A0A0B3BJW8)
  (3S)-3-hydroxy-3-methylglutaryl-CoA = acetoacetate + acetyl-CoA [RHEA:24404]

Pathway: (S)-3-hydroxy-3-methylglutaryl-CoA degradation (metabolic intermediate metabolism) in Pseudomonas flexibilis.
